Glycosylphosphatidylinositol-anchor biosynthesis in Panaeolus cyanescens

Class: Glycolipid biosynthesis. Proteins placed by automatic annotation (unreviewed entries).

Other members. Genes: CVT24_004556 (A0A409VA28), CVT24_006795 (A0A409VDQ2), CVT24_002771 (A0A409VNA6), CVT24_003142 (A0A409VNP4), CVT24_013132 (A0A409VVU8), CVT24_007636 (A0A409W561), CVT24_009719 (A0A409Y9G5), CVT24_011651 (A0A409YH15), CVT24_011897 (A0A409YNQ3), CVT24_002625 (A0A409YU15), CVT24_011580 (A0A409YV66)
